Vitamin B6 metabolism in Methylophilus sp. Leaf414
Subsystem of Methylophilus_sp__Leaf414_SEED_model (roschlec/phdproject), a genome-scale metabolic model of Methylophilus sp. Leaf414. It holds 10 reactions and 7 genes.
The model file names no subsystems; reactions are grouped by the subsystem or pathway that their identifiers have in BiGG, VMH, KEGG or MetaCyc, so a group may be only a fragment of its pathway.

- H2O + NAD + D-Erythrose4-phosphate → NADH + 2 H+ + 4-Phosphoerythronate in the cytosol_0. D-erythrose 4-phosphate:NAD+ oxidoreductase (EC 1.2.1.72), encoded by fig|6666666.367529.peg.2886 or fig|6666666.367529.peg.2883.
- NAD + 4-(Phosphonooxy)-threonine ⇌ NADH + H+ + 2-Amino-3-oxo-4-phosphonooxybutyrate in the cytosol_0. NAD-dependent threonine 4-phosphate dehydrogenase (EC 1.1.1.262), encoded by fig|6666666.367529.peg.2061 or fig|6666666.367529.peg.2061.
- H+ + 2-Amino-3-oxo-4-phosphonooxybutyrate → CO2 + 3-Amino-2-oxopropyl phosphate in the cytosol_0. rxn05116, encoded by fig|6666666.367529.peg.2061.
- 1-deoxy-D-xylulose5-phosphate + 3-Amino-2-oxopropyl phosphate → 2 H2O + Phosphate + H+ + Pyridoxine phosphate in the cytosol_0. pyridoxine 5'-phosphate synthase (EC 2.6.99.2), encoded by fig|6666666.367529.peg.1859.
- ATP + Pyridoxol ⇌ ADP + H+ + Pyridoxine phosphate in the cytosol_0. ATP pyridoxine 5 phosphotransferase (EC 2.7.1.-, 2.7.1.35), encoded by fig|6666666.367529.peg.2834.
- ATP + Pyridoxal ⇌ ADP + Pyridoxal phosphate + H+ in the cytosol_0. ATP:pyridoxal 5'-phosphotransferase (EC 2.7.1.35), encoded by fig|6666666.367529.peg.2834.
- H2O + 4-(Phosphonooxy)-threonine → Phosphate + 4-Hydroxy-L-threonine in the cytosol_0. O-Phospho-4-hydroxy-L-threonine phospho-lyase (adding water) (EC 4.2.3.1), encoded by fig|6666666.367529.peg.210.
- ATP + PM ⇌ ADP + H+ + Pyridoxamine phosphate in the cytosol_0. ATP:pyridoxal 5'-phosphotransferase (EC 2.7.1.35), encoded by fig|6666666.367529.peg.2834.
- 2-Oxoglutarate + 4-(Phosphonooxy)-threonine ⇌ L-Glutamate + 2-Oxo-3-hydroxy-4-phosphobutanoate in the cytosol_0. O-Phospho-4-hydroxy-L-threonine:2-oxoglutarate aminotransferase (EC 2.6.1.52), encoded by fig|6666666.367529.peg.2481.
- Glyceraldehyde3-phosphate + L-Glutamine + D-Ribulose5-phosphate → L-Glutamate + H+ + Phosphate + Pyridoxal phosphate + 3 H2O in the cytosol_0. Pyridoxal 5 phosphate synthase, encoded by unknown gene.